Clusters of the STRING functional association network
Organism: Citrus sinensis

Mostly uncharacterized, incl. Riboflavin metabolism, and Lipase, GDSL, active site: A0A067D2D1, A0A067D375, A0A067D4V0, A0A067DA99, A0A067DDE0, A0A067DH70, A0A067DIL6, A0A067DM56, A0A067DWP3, A0A067EGN6, A0A067EN92, A0A067ENT0, A0A067F419, A0A067F6F2, A0A067F9U0, A0A067FCE3, A0A067FHI4, A0A067FHP2, A0A067FID5, A0A067FLI1, A0A067FR82, A0A067FT93, A0A067FU42, A0A067FYY5, A0A067G0C5, A0A067G0C8, A0A067GQP1, A0A067HB64, A0A067HFH5
Mixed, incl. Riboflavin metabolism, and Lipase, GDSL, active site: A0A067D375, A0A067D4V0, A0A067DA99, A0A067DDE0, A0A067DH70, A0A067DIL6, A0A067DM56, A0A067EGN6, A0A067EN92, A0A067ENT0, A0A067F419, A0A067F6F2, A0A067F9U0, A0A067FCE3, A0A067FHI4, A0A067FHP2, A0A067FID5, A0A067FLI1, A0A067FR82, A0A067FU42, A0A067FYY5, A0A067GQP1, A0A067HB64
Mostly uncharacterized, incl. Lipase, GDSL, active site, and Chitin binding: A0A067D375, A0A067DDE0, A0A067DH70, A0A067DIL6, A0A067DM56, A0A067EGN6, A0A067ENT0, A0A067F9U0, A0A067FHI4, A0A067FHP2, A0A067FLI1, A0A067FYY5, A0A067GQP1, A0A067HB64
Mixed, incl. Lipase, GDSL, active site, and Chitin binding: A0A067D375, A0A067DDE0, A0A067DM56, A0A067EGN6, A0A067F9U0, A0A067FHI4, A0A067FLI1, A0A067HB64
Riboflavin metabolism: A0A067DA99, A0A067F419, A0A067FCE3, A0A067FR82, A0A067FU42
Mixed, incl. Short-chain dehydrogenase/reductase, conserved site, and Plant methyltransferase dimerisation domain: A0A067D2D1, A0A067DWP3, A0A067FT93, A0A067G0C5, A0A067HFH5
Response to iron ion, and 3-beta hydroxysteroid dehydrogenase/isomerase: A0A067DMG8, A0A067DNI8, A0A067FCS1, A0A067FDX9, A0A067FEL4
Mixed, incl. Mpv17/PMP22, and Early nodulin 93 ENOD93 protein: A0A067D5F8, A0A067EJK5, A0A067ET33, A0A067EU26, A0A067FAN8, A0A067FS61, A0A067GKR5, A0A067GS93
Mixed, incl. Early nodulin-like protein domain, and Sulfation: A0A067D5R7, A0A067DD37, A0A067DFL6, A0A067DUJ5, A0A067DVC5, A0A067DY55, A0A067E0B3, A0A067E0Z6, A0A067E774, A0A067E850, A0A067EH48, A0A067F1N5, A0A067FJ50, A0A067FMU6, A0A067FN52, A0A067G3L1, A0A067GIS2, A0A067H5G6
Mixed, incl. Early nodulin-like protein domain, and SPFH domain / Band 7 family: A0A067DFL6, A0A067DUJ5, A0A067DY55, A0A067E774, A0A067E850, A0A067EH48, A0A067F1N5, A0A067FJ50, A0A067FN52, A0A067GIS2, A0A067H5G6
Mixed, incl. Beta-glucanase, and Early nodulin-like protein domain: A0A067DFL6, A0A067DY55, A0A067E774, A0A067EH48, A0A067F1N5
Mixed, incl. SPFH domain / Band 7 family, and AMP dimethylallyltransferase activity: A0A067DUJ5, A0A067E850, A0A067FJ50, A0A067FN52, A0A067H5G6
Sulfation, and Actin, conserved site: A0A067DD37, A0A067DVC5, A0A067E0B3, A0A067E0Z6, A0A067G3L1
O-methyltransferase domain, and Glycoside hydrolase, family 35, conserved site: A0A067CZM3, A0A067D051, A0A067D323, A0A067D3D6, A0A067D5L2, A0A067D733, A0A067D7D5, A0A067D8J0, A0A067D8T7, A0A067D9Q2, A0A067D9V5, A0A067DAY6, A0A067DAY8, A0A067DB18, A0A067DC12, A0A067DD49, A0A067DG51, A0A067DH86, A0A067DHW8, A0A067DI81, A0A067DI87, A0A067DIU3, A0A067DKW2, A0A067DL40, A0A067DLE4, A0A067DN71, A0A067DNZ0, A0A067DQG8, A0A067DQH4, A0A067DR08, A0A067DSW5, A0A067DXD3, A0A067DZ64, A0A067E4A1, A0A067E9E4, A0A067EED1, A0A067EGY4, A0A067EHV6, A0A067EIB1, A0A067EQC0, A0A067F3J8, A0A067FN46, A0A067FNX4, A0A067G5G8, A0A067G5M1, A0A067G871, A0A067GBM9, A0A067GDS8, A0A067GEG6, A0A067GIF1, A0A067H451, A0A067H6N5
O-methyltransferase domain: A0A067CZM3, A0A067D051, A0A067D323, A0A067D3D6, A0A067D5L2, A0A067D733, A0A067D7D5, A0A067D8J0, A0A067D8T7, A0A067D9V5, A0A067DAY6, A0A067DAY8, A0A067DB18, A0A067DC12, A0A067DD49, A0A067DG51, A0A067DH86, A0A067DI81, A0A067DI87, A0A067DKW2, A0A067DLE4, A0A067DNZ0, A0A067DQG8, A0A067DQH4, A0A067DXD3, A0A067DZ64, A0A067E9E4, A0A067EED1, A0A067EGY4, A0A067EIB1, A0A067F3J8, A0A067GDS8
O-methyltransferase domain: A0A067CZM3, A0A067D051, A0A067D3D6, A0A067D733, A0A067D7D5, A0A067D8J0, A0A067D8T7, A0A067D9V5, A0A067DAY6, A0A067DB18, A0A067DC12, A0A067DD49, A0A067DG51, A0A067DH86, A0A067DI81, A0A067DI87, A0A067DKW2, A0A067DLE4, A0A067DQG8, A0A067DQH4, A0A067DXD3, A0A067DZ64, A0A067E9E4, A0A067EED1, A0A067EGY4, A0A067EIB1, A0A067F3J8
O-methyltransferase domain: A0A067D3D6, A0A067D733, A0A067D8J0, A0A067D9V5, A0A067DC12, A0A067DD49, A0A067DG51, A0A067DH86, A0A067DI81, A0A067DLE4, A0A067DQG8, A0A067DQH4, A0A067DXD3, A0A067DZ64, A0A067EGY4, A0A067EIB1, A0A067F3J8
Caffeate O-methyltransferase activity, and O-methyltransferase domain: A0A067D8J0, A0A067D9V5, A0A067DC12, A0A067DLE4, A0A067DQG8, A0A067DQH4, A0A067DXD3, A0A067DZ64, A0A067EGY4, A0A067F3J8
Caffeate O-methyltransferase activity, and Nicotinate metabolic process: A0A067DLE4, A0A067DQG8, A0A067DXD3, A0A067EGY4, A0A067F3J8
O-methyltransferase domain: A0A067D3D6, A0A067D733, A0A067DD49, A0A067DG51, A0A067DH86, A0A067DI81, A0A067EIB1
O-methyltransferase domain: A0A067CZM3, A0A067D051, A0A067D8T7, A0A067DB18, A0A067DI87, A0A067E9E4
Mixed, incl. Glycoside hydrolase, family 35, conserved site, and Protease inhibitor/seed storage/LTP family: A0A067DIU3, A0A067DL40, A0A067DN71, A0A067DSW5, A0A067E4A1, A0A067FN46, A0A067G5G8, A0A067G5M1, A0A067G871, A0A067GBM9, A0A067GEG6, A0A067GIF1, A0A067H6N5
Mixed, incl. Glycoside hydrolase, family 35, conserved site, and Strigolactone metabolic process: A0A067DL40, A0A067DN71, A0A067FN46, A0A067G5G8, A0A067G5M1, A0A067GEG6, A0A067GIF1, A0A067H6N5
EMC complex: A0A067DNW9, A0A067FJ52, A0A067FX83, A0A067GJ73, A0A067GSM3
Brassinosteroid biosynthesis, and Cytochrome P450, conserved site: A0A067D0K5, A0A067D392, A0A067D3K1, A0A067D3V3, A0A067D421, A0A067D5N7, A0A067D787, A0A067D9T7, A0A067DBC5, A0A067DCD5, A0A067DDP7, A0A067DE65, A0A067DF19, A0A067DGH9, A0A067DGP8, A0A067DH81, A0A067DHY4, A0A067DKV4, A0A067DM91, A0A067DSQ6, A0A067DUA3, A0A067E8N3, A0A067EDK1, A0A067EDX6, A0A067EDZ2, A0A067EFB4, A0A067EI72, A0A067EKM5, A0A067ELB0, A0A067EMD6, A0A067EMF5, A0A067EQL7, A0A067ETL4, A0A067EUB6, A0A067F4K3, A0A067F6E7, A0A067F810, A0A067FA21, A0A067FD17, A0A067FDI0, A0A067FFF2, A0A067FJN4, A0A067FNH4, A0A067FUI3, A0A067FY18, A0A067G0K1, A0A067G1P3, A0A067G3M1, A0A067G3P6, A0A067GLH2, A0A067GUZ2, A0A067GYD3, A0A067GYM5, A0A067H0R3, A0A067H1K0, A0A067H1Z2
Brassinosteroid biosynthesis, and Cytochrome P450, conserved site: A0A067D392, A0A067D3K1, A0A067D3V3, A0A067D421, A0A067D5N7, A0A067D787, A0A067D9T7, A0A067DBC5, A0A067DCD5, A0A067DDP7, A0A067DE65, A0A067DF19, A0A067DGH9, A0A067DGP8, A0A067DH81, A0A067DKV4, A0A067DM91, A0A067DSQ6, A0A067DUA3, A0A067EDK1, A0A067EDX6, A0A067EDZ2, A0A067EI72, A0A067EKM5, A0A067ELB0, A0A067EMD6, A0A067EMF5, A0A067EQL7, A0A067ETL4, A0A067EUB6, A0A067F4K3, A0A067F6E7, A0A067F810, A0A067FD17, A0A067FDI0, A0A067FFF2, A0A067FNH4, A0A067FUI3, A0A067FY18, A0A067G0K1, A0A067G1P3, A0A067G3M1, A0A067G3P6, A0A067GLH2, A0A067GUZ2, A0A067GYD3, A0A067GYM5, A0A067H0R3, A0A067H1Z2
Cytochrome P450, conserved site, and Sporopollenin biosynthetic process: A0A067D392, A0A067D3K1, A0A067D3V3, A0A067D421, A0A067D787, A0A067D9T7, A0A067DBC5, A0A067DE65, A0A067DF19, A0A067DH81, A0A067DM91, A0A067DSQ6, A0A067EDK1, A0A067EDX6, A0A067EDZ2, A0A067EI72, A0A067EKM5, A0A067ELB0, A0A067EMD6, A0A067EMF5, A0A067EQL7, A0A067ETL4, A0A067EUB6, A0A067F4K3, A0A067F6E7, A0A067FDI0, A0A067FFF2, A0A067FUI3, A0A067GUZ2, A0A067GYM5, A0A067H0R3, A0A067H1Z2
Wax biosynthetic process, and Cytochrome P450, conserved site: A0A067D392, A0A067D3V3, A0A067D421, A0A067D787, A0A067DF19, A0A067DM91, A0A067DSQ6, A0A067EDK1, A0A067EDX6, A0A067EDZ2, A0A067EI72, A0A067EKM5, A0A067EMF5, A0A067EQL7, A0A067ETL4, A0A067EUB6, A0A067F4K3, A0A067FDI0, A0A067FFF2, A0A067FUI3
Mixed, incl. Skotomorphogenesis, and Wax biosynthetic process: A0A067D3V3, A0A067D421, A0A067DM91, A0A067EDK1, A0A067EDX6, A0A067EDZ2, A0A067ETL4, A0A067FDI0
Mixed, incl. Xanthophyll biosynthetic process, and Brassinosteroid homeostasis: A0A067D392, A0A067EI72, A0A067EMF5, A0A067EQL7, A0A067EUB6, A0A067FUI3
Mixed, incl. Saponin metabolic process, and Brassinosteroid homeostasis: A0A067D9T7, A0A067DBC5, A0A067DH81, A0A067ELB0, A0A067EMD6
Brassinosteroid biosynthesis: A0A067D5N7, A0A067DCD5, A0A067DGH9, A0A067DKV4, A0A067F810, A0A067FD17, A0A067FNH4, A0A067FY18, A0A067G0K1, A0A067G1P3, A0A067G3M1, A0A067G3P6, A0A067GLH2, A0A067GYD3
Brassinosteroid biosynthesis: A0A067DKV4, A0A067FD17, A0A067FY18, A0A067G0K1, A0A067GLH2
Brassinosteroid biosynthesis: A0A067D5N7, A0A067FNH4, A0A067G1P3, A0A067G3M1, A0A067G3P6, A0A067GYD3
Mixed, incl. Sporopollenin biosynthetic process, and Gibberellin catabolic process: A0A067D0K5, A0A067E8N3, A0A067EFB4, A0A067FA21, A0A067FJN4, A0A067H1K0
Mixed, incl. Phytoalexin biosynthetic process, and Brassinosteroid homeostasis: A0A067DPV6, A0A067EM41, A0A067FJB9, A0A067G1Y7, A0A067GA16, A0A067GVA5
Alkane 1-monooxygenase activity, and Cytochrome P450, conserved site: A0A067EJC3, A0A067EJV6, A0A067EK69, A0A067F4K7, A0A067F814, A0A067GZA9
Cytochrome P450, B-class, and Cytochrome P450, conserved site: A0A067DEL8, A0A067DT48, A0A067H0N4, A0A067H8D7, A0A067H9F9
Oxidoreductase activity, acting on paired donors, with incorporation or reduction of molecular oxygen, NAD(P)H as one donor, and incorporation of one atom of oxygen, and Cytochrome P450, conserved site: A0A067DN40, A0A067DPR8, A0A067EUR5, A0A067EWT2, A0A067EY14
Mixed, incl. Sesquiterpenoid catabolic process, and 4,8,12-trimethyltrideca-1,3,7,11-tetraene synthase activity: A0A067D4X2, A0A067D5X4, A0A067DMC4, A0A067DP57, A0A067GJH2
